L-lysine degradation via saccharopine pathway in Hymenobacter chitinivorans DSM 11115

Class: Amino-acid degradation. Proteins placed by automatic annotation (unreviewed entries).

Sub-pathway: glutaryl-CoA from L-lysine
Step 6 of 6: dihydrolipoyllysine-residue succinyltransferase (EC 2.3.1.61). Genes: CLV45_3890 (A0A2M9B5M0)
  N(6)-[(R)-dihydrolipoyl]-L-lysyl-[protein] + succinyl-CoA = N(6)-[(R)-S(8)-succinyldihydrolipoyl]-L-lysyl-[protein] + CoA [RHEA:15213]
